GDP-alpha-D-mannose biosynthesis in Kaistella flava (ex Peng et al. 2021)

Class: Nucleotide-sugar biosynthesis. Proteins placed by automatic annotation (unreviewed entries).

Other members. Genes: Q73A0000_16540 (A0A7M2YEL8)
